Organism: Tarenaya hassleriana
Source: MapMan bin assignment (PLAZA 5.0)

Genes assigned to this bin (1):
- THA.LOC104816912

MapMan bin: Cell cycle organisation > DNA replication > endoreduplication > somatic DNA topoisomerase VI complex > subunit TOP6B
Identifier: 13.2.6.1.2
Parent bin: Cell cycle organisation > DNA replication > endoreduplication > somatic DNA topoisomerase VI complex
